Organism: Miscanthus sinensis
Source: MapMan bin assignment (PLAZA 5.0)

Peroxisomal acetyl-CoA synthetase (3):
Misin02G370400, Misin01G378100, Misin01G378200

MapMan bin: Lipid metabolism > lipid degradation > fatty acid degradation > glyoxylate cycle > acetate-malate shunt
Identifier: 5.7.3.6.6
Parent bin: Lipid metabolism > lipid degradation > fatty acid degradation > glyoxylate cycle
Child terms with annotated genes: Lipid metabolism > lipid degradation > fatty acid degradation > glyoxylate cycle > acetate-malate shunt > peroxisomal acetyl-CoA synthetase (ACN/BZU) (3)
